Organism: Geobacter anodireducens. Proteins placed by automatic annotation (unreviewed entries).

Other members. Genes: SE37_07955 (A0A0C1U472)

Pathway: Fe-Mo cofactor biosynthesis (cofactor biosynthesis) in Geobacter anodireducens.
